Organism: Panicum hallii
Source: MapMan bin assignment (PLAZA 5.0)

Component CPSF160/Yhh1 (1):
Pahal.7G028700

Phosphatase component Ssu72 (1):
Pahal.3G042800

Component CPSF100/Ydh1 (1):
Pahal.2G133300

Nuclease component CPSF73-I (1):
Pahal.9G007200

Nuclease component CPSF73-II (1):
Pahal.2G257200

Component CPSF30/Yth1 (1):
Pahal.4G045100

Component Fip1 (1):
Pahal.9G106700

Component Pfs2/FY (1):
Pahal.5G018800

Ubiquitin ligase component PQT3/MPE1 (1):
Pahal.9G242900

Component Symplekin/Pta1 (2):
Pahal.2G499900, Pahal.5G195600

MapMan bin: RNA processing > RNA 3'-end processing > mRNA polyadenylation > Cleavage and Polyadenylation Specificity Factor (CPSF) complex
Identifier: 16.3.1.2
Parent bin: RNA processing > RNA 3'-end processing > mRNA polyadenylation
Child terms with annotated genes: RNA processing > RNA 3'-end processing > mRNA polyadenylation > Cleavage and Polyadenylation Specificity Factor (CPSF) complex > component CPSF160/Yhh1 (1); RNA processing > RNA 3'-end processing > mRNA polyadenylation > Cleavage and Polyadenylation Specificity Factor (CPSF) complex > phosphatase component Ssu72 (1); RNA processing > RNA 3'-end processing > mRNA polyadenylation > Cleavage and Polyadenylation Specificity Factor (CPSF) complex > component CPSF100/Ydh1 (1); RNA processing > RNA 3'-end processing > mRNA polyadenylation > Cleavage and Polyadenylation Specificity Factor (CPSF) complex > nuclease component CPSF73-I (1); RNA processing > RNA 3'-end processing > mRNA polyadenylation > Cleavage and Polyadenylation Specificity Factor (CPSF) complex > nuclease component CPSF73-II (1); RNA processing > RNA 3'-end processing > mRNA polyadenylation > Cleavage and Polyadenylation Specificity Factor (CPSF) complex > component CPSF30/Yth1 (1); RNA processing > RNA 3'-end processing > mRNA polyadenylation > Cleavage and Polyadenylation Specificity Factor (CPSF) complex > component Fip1 (1); RNA processing > RNA 3'-end processing > mRNA polyadenylation > Cleavage and Polyadenylation Specificity Factor (CPSF) complex > component Pfs2/FY (1); RNA processing > RNA 3'-end processing > mRNA polyadenylation > Cleavage and Polyadenylation Specificity Factor (CPSF) complex > ubiquitin ligase component PQT3/MPE1 (1); RNA processing > RNA 3'-end processing > mRNA polyadenylation > Cleavage and Polyadenylation Specificity Factor (CPSF) complex > component Symplekin/Pta1 (2)
